LPS lipid A biosynthesis in Candidatus Kinetoplastidibacterium desouzai TCC079E

Class: Bacterial outer membrane biogenesis. Proteins placed by automatic annotation (unreviewed entries).

Member: UDP-N-acetylglucosamine diphosphorylase (EC 2.7.7.23); glucosamine-1-phosphate N-acetyltransferase (EC 2.3.1.157). Genes: glmU (CDSE_0248, M1L1E3)
  N-acetyl-alpha-D-glucosamine 1-phosphate + UTP + H(+) = UDP-N-acetyl-alpha-D-glucosamine + diphosphate [RHEA:13509]
  alpha-D-glucosamine 1-phosphate + acetyl-CoA = N-acetyl-alpha-D-glucosamine 1-phosphate + CoA + H(+) [RHEA:13725]
Member: UDP-3-O-(3-hydroxymyristoyl)glucosamine N-acyltransferase (EC 2.3.1.191). Genes: lpxD (CDSE_0579, M1LMD3)
  a UDP-3-O-[(3R)-3-hydroxyacyl]-alpha-D-glucosamine + a (3R)-hydroxyacyl-[ACP] = a UDP-2-N,3-O-bis[(3R)-3-hydroxyacyl]-alpha-D-glucosamine + holo-[ACP] + H(+) [RHEA:53836]
Member: lipid-A-disaccharide synthase (EC 2.4.1.182). Genes: lpxB (CDSE_0582, M1M3R2)
  a lipid X + a UDP-2-N,3-O-bis[(3R)-3-hydroxyacyl]-alpha-D-glucosamine = a lipid A disaccharide + UDP + H(+) [RHEA:67828]
